Organism: Bacillus aquiflavi. Proteins placed by automatic annotation (unreviewed entries).

Sub-pathway: GMP from XMP (L-Gln route)
Step 1 of 1: GMP synthase (glutamine-hydrolyzing) (EC 6.3.5.2). Genes: guaA (G4D64_15390, A0A6B3W019)
  XMP + L-glutamine + ATP + H2O = GMP + L-glutamate + AMP + diphosphate + 2 H(+) [RHEA:11680]

Pathway: GMP biosynthesis (purine metabolism) in Bacillus aquiflavi.
